O-Antigen nucleotide sugar biosynthesis - Xylanibacter ruminicola
KEGG pathway pru00541
Organism: Xylanibacter ruminicola (Prokaryotes > Bacteria > Bacteroidota > Xylanibacter)
The steps and any description are KEGG's general ones. This genome's genes are matched to them by orthology.
Class: Metabolism > Glycan biosynthesis and metabolism

dTDP-L-Rha biosynthesis, Glc-1P => dTDP-L-Rha (module M00793, complete in this genome):
1. D-Glucose 1-phosphate => dTDP-glucose. dTTP + D-Glucose 1-phosphate <=> Diphosphate + dTDP-glucose (R02328, EC 2.7.7.24). Catalysed by glucose-1-phosphate thymidylyltransferase: PRU_1543, rfbA (PRU_0229).
2. dTDP-glucose => dTDP-4-oxo-6-deoxy-D-glucose. dTDP-glucose <=> dTDP-4-oxo-6-deoxy-D-glucose + H2O (R06513, EC 4.2.1.46). Catalysed by dTDP-glucose 4,6-dehydratase: rfbB (PRU_0173).
3. dTDP-4-oxo-6-deoxy-D-glucose <=> dTDP-4-dehydro-beta-L-rhamnose (R06514, EC 5.1.3.13). Catalysed by dTDP-4-dehydrorhamnose 3,5-epimerase: rfbC_1 (PRU_0085), rfbC_2 (PRU_0437).
4. dTDP-4-dehydro-beta-L-rhamnose => dTDP-L-rhamnose. dTDP-L-rhamnose + NADP+ <=> dTDP-4-dehydro-beta-L-rhamnose + NADPH + H+ (R02777, EC 1.1.1.133). Catalysed by dTDP-4-dehydrorhamnose reductase: rfbD (PRU_0238).

UDP-L-FucNAc biosynthesis, UDP-GlcNAc => UDP-L-FucNAc (module M00923, complete in this genome):
1. UDP-N-acetyl-alpha-D-glucosamine => UDP-2-acetamido-2,6-dideoxy-beta-L-arabino-hexos-4-ulose. UDP-N-acetyl-alpha-D-glucosamine <=> UDP-2-acetamido-2,6-dideoxy-beta-L-arabino-hexos-4-ulose + H2O (R09697, EC 4.2.1.115). Catalysed by UDP-N-acetylglucosamine 4,6-dehydratase: PRU_0101.
2. UDP-2-acetamido-2,6-dideoxy-beta-L-arabino-hexos-4-ulose <=> UDP-2-acetamido-2,6-dideoxy-beta-L-lyxo-4-hexulose (R12553, EC 1.1.1.367). Catalysed by UDP-2-acetamido-2,6-beta-L-arabino-hexul-4-ose reductase: PRU_0102.
3. UDP-2-acetamido-2,6-dideoxy-beta-L-lyxo-4-hexulose => UDP-2-acetamido-2,6-dideoxy-beta-L-talose. UDP-2-acetamido-2,6-dideoxy-beta-L-lyxo-4-hexulose + NADPH + H+ <=> UDP-2-acetamido-2,6-dideoxy-beta-L-talose + NADP+ (R12552, EC 1.1.1.367). Catalysed by UDP-2-acetamido-2,6-beta-L-arabino-hexul-4-ose reductase: PRU_0102.
4. UDP-2-acetamido-2,6-dideoxy-beta-L-talose <=> UDP-N-acetyl-beta-L-fucosamine (R10676, EC 5.1.3.28). Catalysed by UDP-N-acetyl-L-fucosamine synthase: PRU_0103.

GDP-L-Fuc biosynthesis, GDP-Man => GDP-L-Fuc (module M01016, complete in this genome):
1. GDP-mannose => GDP-4-dehydro-6-deoxy-D-mannose. GDP-mannose <=> GDP-4-dehydro-6-deoxy-D-mannose + H2O (R00888, EC 4.2.1.47). Catalysed by GDPmannose 4,6-dehydratase: gmd (PRU_1377).
2. GDP-4-dehydro-6-deoxy-D-mannose => GDP-L-fucose. GDP-L-fucose + NADP+ <=> GDP-4-dehydro-6-deoxy-D-mannose + NADPH + H+ (R05692, EC 1.1.1.271). Catalysed by GDP-L-fucose synthase: fcl (PRU_1378).

CDP-Abe biosynthesis, Glc-1P => CDP-Abe (module M01030, partly present):
1. D-Glucose 1-phosphate <=> CDP-glucose. CTP + D-Glucose 1-phosphate <=> Diphosphate + CDP-glucose (R00956, EC 2.7.7.33). Catalysed by glucose-1-phosphate cytidylyltransferase: PRU_0434.
2. CDP-glucose => CDP-4-dehydro-6-deoxy-D-glucose. CDP-glucose <=> CDP-4-dehydro-6-deoxy-D-glucose + H2O (R02426, EC 4.2.1.45). Catalysed by CDP-glucose 4,6-dehydratase: PRU_0435.
3. CDP-4-dehydro-6-deoxy-D-glucose => CDP-4-dehydro-3,6-dideoxy-D-glucose. Reaction R03391 or R03392. No gene is listed for this step.
4. CDP-4-dehydro-3,6-dideoxy-D-glucose => CDP-abequose. Reaction R08711. No gene is listed for this step.

Further reactions:
- UDP-glucose => UDP-glucuronate. UDP-glucose + H2O + 2 NAD+ <=> UDP-glucuronate + 2 NADH + 2 H+ (R00286, EC 1.1.1.22). Catalysed by UDPglucose 6-dehydrogenase: PRU_1313, PRU_1769.
- UDP-N-acetyl-alpha-D-glucosamine <=> UDP-N-acetyl-D-mannosamine (R00420, EC 5.1.3.14). Catalysed by UDP-N-acetylglucosamine 2-epimerase (non-hydrolysing): PRU_1368.
- D-Mannose 1-phosphate <=> GDP-mannose. GTP + D-Mannose 1-phosphate <=> Diphosphate + GDP-mannose (R00885, EC 2.7.7.13). Catalysed by mannose-1-phosphate guanylyltransferase: PRU_1376, PRU_2758, PRU_0433, PRU_1770.

Other genes on the map:
- PRU_0450: NAD-dependent epimerase/dehydratase family protein [K01784; EC 5.1.3.2]
- galE (PRU_0847): UDP-glucose 4-epimerase [K01784; EC 5.1.3.2]
- glf (PRU_1527): UDP-galactopyranose mutase [K01854; EC 5.4.99.9]
- PRU_1542: polysaccharide biosynthesis protein [K08679; EC 5.1.3.6]
- manA (PRU_2880): mannose-6-phosphate isomerase, class I [K01809; EC 5.3.1.8]
- PRU_0304: phosphoglucomutase/phosphomannomutase family protein [K01840; EC 5.4.2.8]
- PRU_0975: phosphoglucomutase/phosphomannomutase family protein [K01840; EC 5.4.2.8]

Modules complete in this genome:
- CMP-KDO biosynthesis, ribulose-5P => CMP-KDO (M00063)
- dTDP-L-Rha biosynthesis, Glc-1P => dTDP-L-Rha (M00793)
- UDP-L-FucNAc biosynthesis, UDP-GlcNAc => UDP-L-FucNAc (M00923)
- GDP-L-Fuc biosynthesis, GDP-Man => GDP-L-Fuc (M01016)
